One subsystem of EMBL GEMs Herbiconiux ginsengi CGMCC 4 3491, a genome-scale metabolic model of Herbiconiux ginsengi CGMCC 4 3491: 5 reactions and 2 genes.
The model file names no subsystems; reactions are grouped by the subsystem or pathway that their identifiers have in BiGG, VMH, KEGG or MetaCyc, so a group may be only a fragment of its pathway.

reaction | equation | compartment | EC | gene rule | PMID
DCPDPS | Farnesyl diphosphate + 7 Isopentenyl diphosphate -> 7 Diphosphate + (E,E,E,E,E,E,E,Z,Z) Decaprenyl diphosphate | cytosol | - | - | -
UDPDPS2 | Isopentenyl diphosphate + (E,E,E,E,E,E,E,Z,Z) Decaprenyl diphosphate -> Diphosphate + Undecaprenyl diphosphate | cytosol | - | WP_092552476.1 | -
Decaprenyl synthase | Farnesyl diphosphate + 7 Isopentenyl diphosphate -> 7 Diphosphate + All trans Decaprenyl diphosphate | cytosol | 2.5.1.91 | - | -
Undecaprenyl-diphosphate synthase | Isopentenyl diphosphate + All trans Decaprenyl diphosphate -> Diphosphate + Undecaprenyl diphosphate | cytosol | - | WP_092552476.1 | -
2C-methyl-D-erythritol 2,4 cyclodiphosphate dehydratase | 2-C-methyl-D-erythritol 2,4-cyclodiphosphate + H+ -> 1-hydroxy-2-methyl-2-(E)-butenyl 4-diphosphate + H2O | cytosol | - | WP_092554003.1 | -

Subsystem: Polyprenyl Metabolism